Nicotinate and nicotinamide metabolism - Janibacter alittae
KEGG pathway jai00760
Organism: Janibacter alittae (Prokaryotes > Bacteria > Actinomycetota > Janibacter)
Genes are placed on KEGG's reference pathway by orthology. The organism may not use every step.
Only part of this genome's gene assignments is listed here.
Class: Metabolism > Metabolism of cofactors and vitamins

NAD biosynthesis, aspartate => quinolinate => NAD (module M00115, partly present)
1. L-Aspartate => Iminoaspartate. Reaction R00481 or R07410 or R07407.
2. Iminoaspartate => Quinolinate. Quinolinate + 2 H2O + Orthophosphate <=> Iminoaspartate + Glycerone phosphate (R04292, EC 2.5.1.72). Catalysed by quinolinate synthase: nadA (V1351_06695).
3. Quinolinate => Nicotinate D-ribonucleotide. Nicotinate D-ribonucleotide + Diphosphate + CO2 <=> Quinolinate + 5-Phospho-alpha-D-ribose 1-diphosphate (R03348, EC 2.4.2.19). Catalysed by nicotinate-nucleotide pyrophosphorylase (carboxylating): nadC (V1351_12740).
4. Nicotinate D-ribonucleotide <=> Deamino-NAD+. ATP + Nicotinate D-ribonucleotide <=> Diphosphate + Deamino-NAD+ (R03005, EC 2.7.7.18). Catalysed by nicotinate-nucleotide adenylyltransferase: nadD (V1351_05495).
5. Deamino-NAD+ => NAD+. Reaction R00189 or R00257.

Further reactions
Succinate semialdehyde => Succinate. Succinate semialdehyde + NAD+ + H2O <=> Succinate + NADH + H+ (R00713, EC 1.2.1.16). Catalysed by succinate-semialdehyde dehydrogenase / glutarate-semialdehyde dehydrogenase: V1351_12075.
Succinate semialdehyde => Succinate. Succinate semialdehyde + NADP+ + H2O <=> Succinate + NADPH + H+ (R00714, EC 1.2.1.16, 1.2.1.79). Catalysed by succinate-semialdehyde dehydrogenase / glutarate-semialdehyde dehydrogenase: V1351_12075.
Nicotinate D-ribonucleotide => Nicotinate D-ribonucleoside. Nicotinate D-ribonucleotide + H2O <=> Nicotinate D-ribonucleoside + Orthophosphate (R03346, EC 3.1.3.5). Catalysed by 5'-nucleotidase: V1351_00930.
Deamino-NAD+ => Nicotinate D-ribonucleotide. Deamino-NAD+ + H2O <=> AMP + Nicotinate D-ribonucleotide (R03004, EC 3.6.1.22). Catalysed by NAD+ diphosphatase: nudC (V1351_03765).
NAD+ => Nicotinamide D-ribonucleotide. NAD+ + H2O <=> AMP + Nicotinamide D-ribonucleotide (R00103, EC 3.6.1.22). Catalysed by NAD+ diphosphatase: nudC.
Nicotinamide D-ribonucleotide <=> NAD+. ATP + Nicotinamide D-ribonucleotide <=> Diphosphate + NAD+ (R00137, EC 2.7.7.18). Catalysed by nicotinate-nucleotide adenylyltransferase: nadD.
NAD+ <=> NADP+. NADPH + NAD+ + H+ <=> NADP+ + NADH + H+ (R13176, EC 7.1.1.1). Catalysed by proton-translocating NAD(P)+ transhydrogenase subunit beta: pntB (V1351_13380).
Nicotinamide D-ribonucleotide => Nicotinamide-beta-riboside. Nicotinamide D-ribonucleotide + H2O <=> Nicotinamide-beta-riboside + Orthophosphate (R02323, EC 3.1.3.5). Catalysed by 5'-nucleotidase: V1351_00930.
